FAD biosynthesis in Ktedonospora formicarum

Class: Cofactor biosynthesis. Proteins placed by automatic annotation (unreviewed entries).

Sub-pathway: FAD from FMN
Step 1 of 1: FAD synthase (EC 2.7.7.2); riboflavin kinase (EC 2.7.1.26). Genes: KSX_33760 (A0A8J3I394)
  FMN + ATP + H(+) = FAD + diphosphate [RHEA:17237]
  riboflavin + ATP = FMN + ADP + H(+) [RHEA:14357]
